Aromatic amino acid biosynthesis in Thermosulfurimonas marina SU872

Genome GCF_012317585.1 (Thermodesulfobacteriota); 18 of 23 orthologous groups present.

- AroGA, 3-deoxy-D-arabino-heptulosonate 7-phosphate (DAHP) synthase (COG2876; EC 2.5.1.54): FVE67_RS01645 (WP_168718939.1, 389 aa), FVE67_RS01935 (WP_168718993.1, 372 aa)
  D-erythrose 4-phosphate + phosphoenolpyruvate + H2O = 7-phospho-2-dehydro-3-deoxy-D-arabino-heptonate + phosphate
- AroB, 3-dehydroquinate synthetase (COG0337; EC 4.2.3.4): FVE67_RS03570 (WP_168719284.1, 360 aa)
  7-phospho-2-dehydro-3-deoxy-D-arabino-heptonate = 3-dehydroquinate + phosphate
- AroD, 3-dehydroquinate dehydratase (COG0710; EC 4.2.1.10): FVE67_RS00315 (WP_168718687.1, 221 aa)
  3-dehydroquinate = 3-dehydroshikimate + H2O
- AroE, Shikimate 5-dehydrogenase (COG0169; EC 1.1.1.25): FVE67_RS00310 (WP_168718686.1, 272 aa)
  shikimate + NADP(+) = 3-dehydroshikimate + NADPH + H(+)
- AroK, Shikimate kinase (COG0703; EC 2.7.1.71): FVE67_RS00295 (WP_168718683.1, 175 aa)
  shikimate + ATP = 3-phosphoshikimate + ADP + H(+)
- AroA, 5-enolpyruvylshikimate-3-phosphate synthase (COG0128; EC 2.5.1.19): FVE67_RS00305 (WP_168718685.1, 424 aa)
  3-phosphoshikimate + phosphoenolpyruvate = 5-O-(1-carboxyvinyl)-3-phosphoshikimate + phosphate
- AroC, Chorismate synthase (COG0082; EC 4.2.3.5): FVE67_RS07865 (WP_168720057.1, 359 aa)
  5-O-(1-carboxyvinyl)-3-phosphoshikimate = chorismate + phosphate
- PheA, Chorismate mutase (COG1605; EC 5.4.99.5): FVE67_RS05045 (WP_168719552.1, 356 aa)
  chorismate = prephenate
- PheA2, Prephenate dehydratase (COG0077; EC 4.2.1.51): FVE67_RS05045 (WP_168719552.1, 356 aa)
  prephenate + H(+) = 3-phenylpyruvate + CO2 + H2O
- TyrA, Prephenate dehydrogenase (COG0287; EC 1.3.1.12): FVE67_RS02010 (WP_168719007.1, 279 aa)
  prephenate + NAD(+) = 3-(4-hydroxyphenyl)pyruvate + CO2 + NADH
- TrpE, Anthranilate/para-aminobenzoate synthases component I (COG0147): FVE67_RS04715 (WP_168719487.1, 494 aa), FVE67_RS08200 (WP_168720114.1, 580 aa)
- PabA, Anthranilate/para-aminobenzoate synthase component II (glutamine amidotransferase) (COG0512): FVE67_RS04710 (WP_168719486.1, 217 aa)
- TrpD, Anthranilate phosphoribosyltransferase glycosyltransferase domain (COG0547; EC 2.4.2.18): FVE67_RS05935 (WP_168719719.1, 344 aa)
  N-(5-phospho-beta-D-ribosyl)anthranilate + diphosphate = 5-phospho-alpha-D-ribose 1-diphosphate + anthranilate
- TrpF, Phosphoribosylanthranilate isomerase (COG0135; EC 5.3.1.24): FVE67_RS04775 (WP_168719499.1, 209 aa)
  N-(5-phospho-beta-D-ribosyl)anthranilate = 1-(2-carboxyphenylamino)-1-deoxy-D-ribulose 5-phosphate
- TrpC, Indole-3-glycerol phosphate synthase (COG0134; EC 4.1.1.48): FVE67_RS03235 (WP_168719223.1, 263 aa)
  1-(2-carboxyphenylamino)-1-deoxy-D-ribulose 5-phosphate + H(+) = (1S,2R)-1-C-(indol-3-yl)glycerol 3-phosphate + CO2 + H2O
- TrpA, Tryptophan synthase alpha chain (COG0159; EC 4.2.1.20): FVE67_RS03565 (WP_168719283.1, 267 aa)
  (1S,2R)-1-C-(indol-3-yl)glycerol 3-phosphate + L-serine = D-glyceraldehyde 3-phosphate + L-tryptophan + H2O
- TrpB, Tryptophan synthase beta chain (COG0133; EC 4.2.1.20): FVE67_RS03560 (WP_168719282.1, 396 aa)
  (1S,2R)-1-C-(indol-3-yl)glycerol 3-phosphate + L-serine = D-glyceraldehyde 3-phosphate + L-tryptophan + H2O
- TrpB2, Predicted alternative tryptophan synthase beta-subunit (paralog of TrpB) (COG1350; EC 4.2.1.20): FVE67_RS06215 (WP_168719764.1, 454 aa)
  (1S,2R)-1-C-(indol-3-yl)glycerol 3-phosphate + L-serine = D-glyceraldehyde 3-phosphate + L-tryptophan + H2O
Not found in this genome: AroG1 (COG0722), AroG2 (COG3200), AroQ (COG0757), AroK2 (COG1685), AroH (COG4401)
